# A6J4Q8
Organism: Rattus norvegicus (translated from human by orthology)
Identifier: A6J4Q8

Regulation collected from pathway and interaction resources:
- Signalling regulators without a cited paper, each acts on A6J4Q8: Lyn [HPRD, PhosphoSite, iPTMnet, phosphoELM]
- A0A0G2JSI8 regulates transcription of A6J4Q8 [HTRIdb; PMID 20610535]
- Foxp3 regulates transcription of A6J4Q8 [HTRIdb; PMID 20554955]
- Binding partners, no direction known: Crk [Adhesome, HINT; PMID 19380743, 20534451, 33961781]